Organism: Paracoccus denitrificans PD1222. Proteins placed by automatic annotation (unreviewed entries).

Sub-pathway: FAD from FMN
Step 1 of 1: FAD synthase (EC 2.7.7.2); riboflavin kinase (EC 2.7.1.26). Genes: Pden_3662 (A1B885)
  FMN + ATP + H(+) = FAD + diphosphate [RHEA:17237]
  riboflavin + ATP = FMN + ADP + H(+) [RHEA:14357]

Pathway: FAD biosynthesis (cofactor biosynthesis) in Paracoccus denitrificans PD1222.
